# Tryptophan metabolism - Cellulomonas fimi
KEGG pathway cfi00380
Organism: Cellulomonas fimi (Prokaryotes > Bacteria > Actinomycetota > Cellulomonas)
Derived from the reference map by orthology, which does not show that the pathway is active here.
Class: Metabolism > Amino acid metabolism

[Reactions]
  2-Amino-3-carboxymuconate semialdehyde => 2-Aminomuconate semialdehyde. 2-Amino-3-carboxymuconate semialdehyde <=> 2-Aminomuconate semialdehyde + CO2 (R04323, EC 4.1.1.45). Catalysed by aminocarboxymuconate-semialdehyde decarboxylase: Celf_2999.
  3-Hydroxyanthranilate => Cinnavalininate. 2 3-Hydroxyanthranilate + 4 Oxygen <=> Cinnavalininate + 2 Superoxide + 2 Hydrogen peroxide + 2 H+ (R02670, EC 1.11.1.6). Catalysed by catalase: Celf_1643.
  2-Oxoadipate => Glutaryl-CoA. 2-Oxoadipate + CoA + NAD+ <=> Glutaryl-CoA + CO2 + NADH + H+ (R01933, EC 1.2.1.-). Catalysed by dihydrolipoyl dehydrogenase: Celf_2210.
  Glutaryl-CoA => Crotonoyl-CoA. Glutaryl-CoA + Electron-transferring flavoprotein <=> Crotonoyl-CoA + Reduced electron-transferring flavoprotein + CO2 (R02488, EC 1.3.8.6). Catalysed by glutaryl-CoA dehydrogenase: Celf_2630.
  Acetoacetyl-CoA => Acetyl-CoA. 2 Acetyl-CoA <=> CoA + Acetoacetyl-CoA (R00238, EC 2.3.1.9). Catalysed by acetyl-CoA C-acetyltransferase: Celf_2566, Celf_2629, Celf_3001, Celf_3194.
